Organism: Manihot esculenta
Source: MapMan bin assignment (MapMan store resource 540)

Genes assigned to this bin (3):
- LOC110622436 (RNA cytidine acetyltransferase 1)
- LOC110628592 (RNA cytidine acetyltransferase 1)
- manes.12g144100

MapMan bin: RNA processing > RNA modification > tRNA maturation > tRNA acetylation > tRNA cytidine acetyltransferase
Identifier: 16.2.4.11.1
Parent bin: RNA processing > RNA modification > tRNA maturation > tRNA acetylation
